A KEGG organism pathway
Organism: Gordonia alkanivorans (Prokaryotes > Bacteria > Actinomycetota > Gordonia)
Derived from the reference map by orthology, which does not show that the pathway is active here.

Reactions
  Obtusifoliol => 4alpha-Methyl-5alpha-ergosta-8,14,24(28)-trien-3beta-ol. Obtusifoliol + 3 [Reduced NADPH---hemoprotein reductase] + 3 Oxygen <=> 4alpha-Methyl-5alpha-ergosta-8,14,24(28)-trien-3beta-ol + Formate + 3 [Oxidized NADPH---hemoprotein reductase] + 4 H2O (R05731, EC 1.14.14.154). Catalysed by sterol 14alpha-demethylase: C5O27_08725.
  Lanosterol => 4,4-Dimethyl-5alpha-cholesta-8,14,24-trien-3beta-ol. Lanosterol + 3 [Reduced NADPH---hemoprotein reductase] + 3 Oxygen <=> 4,4-Dimethyl-5alpha-cholesta-8,14,24-trien-3beta-ol + Formate + 3 [Oxidized NADPH---hemoprotein reductase] + 4 H2O (R05640, EC 1.14.14.154). Catalysed by sterol 14alpha-demethylase: C5O27_08725.
  Lanosterol => 4,4-Dimethyl-5alpha-cholesta-8,14,24-trien-3beta-ol. Lanosterol + 6 Reduced ferredoxin + 6 H+ + 3 Oxygen <=> 4,4-Dimethyl-5alpha-cholesta-8,14,24-trien-3beta-ol + Formate + 6 Oxidized ferredoxin + 4 H2O (R12323, EC 1.14.15.36). Catalysed by sterol 14alpha-demethylase: C5O27_08725.

This pathway is Steroid biosynthesis - Gordonia alkanivorans.
KEGG pathway gav00100
Class: Metabolism > Lipid metabolism
